EMBL GEMs Saccharospirillum impatiens DSM 12546: Oxidative Phosphorylation
Organism: Saccharospirillum impatiens DSM 12546
22 reactions and 37 genes.
The model file names no subsystems; reactions are grouped by the subsystem or pathway that their identifiers have in BiGG, VMH, KEGG or MetaCyc, so a group may be only a fragment of its pathway.

1. Cytochrome oxidase bd (ubiquinol-8: 2 protons) (periplasm)
   2 H+ [cytosol] + 0.5 O2 [cytosol] + Ubiquinol-8 [cytosol] → H2O [cytosol] + Ubiquinone-8 [cytosol] + 2 H+ [periplasm]
   Genes: WP_028670381.1 and WP_028670382.1

2. Glycerol-3-phosphate dehydrogenase (ubiquinone-8)
   Glycerol 3-phosphate + Ubiquinone-8 → Dihydroxyacetone phosphate + Ubiquinol-8  (cytosol)
   Genes: WP_028672325.1

3. Glycerol-3-phosphate dehydrogenase (menaquinone-8)
   Glycerol 3-phosphate + Menaquinone 8 → Dihydroxyacetone phosphate + Menaquinol 8  (cytosol)
   Genes: WP_028672325.1

4. Glucose dehydrogenase (ubiquinone-8 as acceptor) (periplasm)
   Ubiquinone-8 [cytosol] + D-Glucose [periplasm] + H2O [periplasm] → Ubiquinol-8 [cytosol] + D-Gluconate [periplasm] + H+ [periplasm]
   Genes: WP_051207636.1

5. L-Lactate dehydrogenase (ubiquinone), EC 1.1.2.3
   L-Lactate + Ubiquinone-8 → Pyruvate + Ubiquinol-8  (cytosol)
   Genes: WP_028670616.1 or (WP_028669592.1 and WP_028669593.1 and WP_084649202.1)

6. L-Lactate dehydrogenase (menaquinone), EC 1.1.2.3
   L-Lactate + Menaquinone 8 → Menaquinol 8 + Pyruvate  (cytosol)
   Genes: WP_028670616.1 or (WP_028669592.1 and WP_028669593.1 and WP_084649202.1)

7. NADH dehydrogenase (menaquinone-8 & 0 protons)
   H+ + Menaquinone 8 + Nicotinamide adenine dinucleotide - reduced → Menaquinol 8 + Nicotinamide adenine dinucleotide  (cytosol)
   Genes: WP_028670027.1 or WP_028671763.1

8. NADH dehydrogenase (ubiquinone-8 )
   H+ + Nicotinamide adenine dinucleotide - reduced + Ubiquinone-8 → Nicotinamide adenine dinucleotide + Ubiquinol-8  (cytosol)
   Genes: WP_028671763.1

9. NADPH Quinone Reductase (Ubiquinone-8)
   H+ + Nicotinamide adenine dinucleotide phosphate - reduced + Ubiquinone-8 → Nicotinamide adenine dinucleotide phosphate + Ubiquinol-8  (cytosol)
   Genes: WP_028671800.1

10. NADPH Quinone Reductase (Menaquinone-8)
   H+ + Menaquinone 8 + Nicotinamide adenine dinucleotide phosphate - reduced → Menaquinol 8 + Nicotinamide adenine dinucleotide phosphate  (cytosol)
   Genes: WP_028670027.1

11. NAD transhydrogenase, EC 1.6.1.3
   Nicotinamide adenine dinucleotide + Nicotinamide adenine dinucleotide phosphate - reduced → Nicotinamide adenine dinucleotide - reduced + Nicotinamide adenine dinucleotide phosphate  (cytosol)
   Genes: WP_028670005.1 or (WP_028669500.1 and WP_028669501.1)

12. Nitrite Reductase (NADH), EC 1.7.1.4
   5 H+ + 3 Nicotinamide adenine dinucleotide - reduced + Nitrite → 2 H2O + 3 Nicotinamide adenine dinucleotide + Ammonium  (cytosol)
   Genes: WP_037339430.1 and WP_051207952.1

13. QRr
   H+ + Nicotinamide adenine dinucleotide phosphate - reduced + Ubiquinone → Nicotinamide adenine dinucleotide phosphate + Ubiquinol  (cytosol)
   Genes: WP_028670878.1

14. Succinate dehydrogenase (irreversible)
   Ubiquinone-8 + Succinate → Fumarate + Ubiquinol-8  (cytosol)
   Genes: WP_028669784.1 and WP_028669785.1 and WP_028669786.1 and WP_028669787.1

15. NAD(P) transhydrogenase, EC 1.6.1.1
   Nicotinamide adenine dinucleotide - reduced [cytosol] + Nicotinamide adenine dinucleotide phosphate [cytosol] + 2 H+ [extracellular space] → 2 H+ [cytosol] + Nicotinamide adenine dinucleotide [cytosol] + Nicotinamide adenine dinucleotide phosphate - reduced [cytosol]
   Genes: WP_028669500.1 and WP_028669501.1

16. NAD(P) transhydrogenase (periplasm), EC 1.6.1.1
   Nicotinamide adenine dinucleotide - reduced [cytosol] + Nicotinamide adenine dinucleotide phosphate [cytosol] + 2 H+ [periplasm] → 2 H+ [cytosol] + Nicotinamide adenine dinucleotide [cytosol] + Nicotinamide adenine dinucleotide phosphate - reduced [cytosol]
   Genes: WP_028669500.1 and WP_028669501.1

17. Thioredoxin reductase (NADPH), EC 1.8.1.9
   H+ + Nicotinamide adenine dinucleotide phosphate - reduced + Oxidized thioredoxin → Nicotinamide adenine dinucleotide phosphate + Reduced thioredoxin  (cytosol)
   Genes: WP_028669437.1 or WP_028670768.1 or WP_028671647.1 or WP_084649298.1 or (WP_028669437.1 and WP_028670236.1) or (WP_028669437.1 and WP_084649298.1)

18. CYO1b
   0.5 O2 + 2 Ferrocytochrome c C42H53FeN8O6S2 → H2O + 2 Ferricytochrome c  (cytosol)
   Genes: (WP_028670112.1 and WP_028670113.1 and WP_028670114.1 and WP_028670115.1) or (WP_028670339.1 and WP_028670340.1 and WP_028670341.1 and WP_028670342.1)

19. CYO1 KT
   2 H+ [cytosol] + Ubiquinol-8 [cytosol] + 2 Ferricytochrome c [cytosol] → Ubiquinone-8 [cytosol] + 2 H+ [periplasm] + 2 Ferrocytochrome c C42H53FeN8O6S2 [cytosol]
   Genes: WP_028672245.1 and WP_028672246.1 and WP_028672247.1

20. Dimethyl sulfoxide reductase (Demethylmenaquinol 8)
   2-Demethylmenaquinol 8 [cytosol] + Dimethyl sulfoxide [extracellular space] → 2-Demethylmenaquinone 8 [cytosol] + Dimethyl sulfide [extracellular space] + H2O [extracellular space]

21. Glycerol-3-phosphate dehydrogenase (demethylmenaquinone-8), EC 1.1.99.5
   2-Demethylmenaquinone 8 + Glycerol 3-phosphate → 2-Demethylmenaquinol 8 + Dihydroxyacetone phosphate  (cytosol)
   Genes: WP_028672325.1

22. NADH dehydrogenase (demethylmenaquinone-8 & 0 protons)
   2-Demethylmenaquinone 8 + H+ + Nicotinamide adenine dinucleotide - reduced → 2-Demethylmenaquinol 8 + Nicotinamide adenine dinucleotide  (cytosol)
   Genes: WP_028671763.1